Organism: Homo sapiens
Evidence: text mining, prediction, high-throughput screens or automatic expansion of pathway diagrams; not curated as such by hand

Text-mined or predicted regulation:
- Transcription factors without a cited paper, each regulates transcription of [this gene product]: EGR1 [PAZAR, DoRothEA confidence D]; SPI1 [ENCODE-proximal]

Target: LY6G6C
Identifier: O95867
Protein name: Lymphocyte antigen 6 complex locus protein G6c